# Multi-process regulation > phosphatidylinositol and inositol phosphate system > biosynthesis > phosphatidylinositol kinase activities > phosphatidylinositol 3,5-bisphosphate biosynthesis scaffold protein (VAC14)

Organism: Pisum sativum
Source: MapMan bin assignment (PLAZA 5.0)

Genes assigned to this bin (2):
- Psat6g046320
- Psat7g008000

Identifier: 27.5.1.4.5
Parent bin: Multi-process regulation > phosphatidylinositol and inositol phosphate system > biosynthesis > phosphatidylinositol kinase activities
